Organism: Agrobacterium albertimagni AOL15. Proteins placed by automatic annotation (unreviewed entries).

Sub-pathway: betaine from betaine aldehyde
Step 1 of 1: betaine-aldehyde dehydrogenase (EC 1.2.1.8). Genes: betB (QWE_15663, K2PAY7)
  betaine aldehyde + NAD(+) + H2O = glycine betaine + NADH + 2 H(+) [RHEA:15305]
Step 1 of 1: betaine-aldehyde dehydrogenase (EC 1.2.1.8); choline dehydrogenase (EC 1.1.99.1). Genes: betA (QWE_15658, K2QSK2)
  betaine aldehyde + NAD(+) + H2O = glycine betaine + NADH + 2 H(+) [RHEA:15305]
  choline + A = betaine aldehyde + AH2 [RHEA:17433]

Not placed at a step:
Other members. Genes: betI (QWE_15668, K2Q2X0)

Pathway: betaine biosynthesis via choline pathway (amine and polyamine biosynthesis) in Agrobacterium albertimagni AOL15.
